Fatty acid biosynthesis in Vasconcelosia minhoensis LEGE 07310

Class: Lipid metabolism. Proteins placed by automatic annotation (unreviewed entries).

Member: beta-ketoacyl-[acyl-carrier-protein] synthase III (EC 2.3.1.180); branched-chain beta-ketoacyl-[acyl-carrier-protein] synthase (EC 2.3.1.300). Genes: fabH (IQ241_02830, A0A8J7A5A0)
  malonyl-[ACP] + acetyl-CoA + H(+) = 3-oxobutanoyl-[ACP] + CO2 + CoA [RHEA:12080]
  2-methylpropanoyl-CoA + malonyl-[ACP] + H(+) = 4-methyl-3-oxopentanoyl-[ACP] + CO2 + CoA [RHEA:42268]
  3-methylbutanoyl-CoA + malonyl-[ACP] + H(+) = 5-methyl-3-oxohexanoyl-[ACP] + CO2 + CoA [RHEA:42272]
  (2S)-2-methylbutanoyl-CoA + malonyl-[ACP] + H(+) = (4S)-4-methyl-3-oxohexanoyl-[ACP] + CO2 + CoA [RHEA:42276]
Member: 3-oxoacyl-[acyl-carrier-protein] reductase (EC 1.1.1.100). Genes: fabG (IQ241_07105, A0A8J7A6S6)
  a (3R)-hydroxyacyl-[ACP] + NADP(+) = a 3-oxoacyl-[ACP] + NADPH + H(+) [RHEA:17397]
Member: beta-ketoacyl-[acyl-carrier-protein] synthase I (EC 2.3.1.41); beta-ketoacyl-[acyl-carrier-protein] synthase II (EC 2.3.1.179). Genes: fabF (IQ241_06720, A0A8J7AA81)
  a fatty acyl-[ACP] + malonyl-[ACP] + H(+) = a 3-oxoacyl-[ACP] + holo-[ACP] + CO2 [RHEA:22836]
  (9Z)-hexadecenoyl-[ACP] + malonyl-[ACP] + H(+) = 3-oxo-(11Z)-octadecenoyl-[ACP] + holo-[ACP] + CO2 [RHEA:55040]
Other members. Genes: IQ241_08535 (A0A8J7AN21), acpP (IQ241_06725, A0A8J7AWB3), accB (IQ241_21995, A0A8J7DEP1)
